phaeogem Pelvetia canaliculata: peptidoglycan recycling I
Organism: Pelvetia canaliculata
6 reactions and 14 genes.

reaction | equation | compartment | EC | gene rule | PMID
5.4.2.10-RXN: D-Glucosamine 1-phosphate 1,6-phosphomutase | D-glucosamine 6-phosphate <-> α-D-glucosamine 1-phosphate | cytosol | - | P_canaliculata_contig1837_9285_1 | -
2.3.1.157-RXN: Acetyl-CoA:D-glucosamine-1-phosphate N-acetyltransferase | acetyl-CoA + α-D-glucosamine 1-phosphate -> N-acetyl-α-D-glucosamine 1-phosphate + coenzyme A + H+ | cytosol | - | (P_canaliculata_contig54827_18446_1) or (P_canaliculata_contig127633_3584_1) | -
NAG1P-URIDYLTRANS-RXN: UTP:N-acetyl-alpha-D-glucosamine-1-phosphate uridylyltransferase | UTP + N-acetyl-α-D-glucosamine 1-phosphate + H+ -> UDP-N-acetyl-α-D-glucosamine + diphosphate | cytosol | - | (P_canaliculata_contig21329_10581_1) or (P_canaliculata_contig20581_10281_1) or (P_canaliculata_contig13486_4473_1) or (P_canaliculata_contig18765_9443_1) or (P_canaliculata_contig34206_14560_1) or (P_canaliculata_contig18765_9443_1 and P_canaliculata_contig20581_10281_1) or (P_canaliculata_contig54827_18446_1) or (P_canaliculata_contig127633_3584_1) | -
UDPNACETYLGLUCOSAMENOLPYRTRANS-RXN: Phosphoenolpyruvate:UDP-N-acetyl-D-glucosamine | UDP-N-acetyl-α-D-glucosamine + phosphoenolpyruvate -> UDP-N-acetyl-α-D-glucosamine-enolpyruvate + phosphate | cytosol | - | (P_canaliculata_contig11157_1509_1) or (P_canaliculata_contig2147_10628_1) or (P_canaliculata_contig87334_22574_1) or (P_canaliculata_contig110160_1338_1) | -
RXN0-5225: N-acetylmuramic acid L-alanine amidase | GlcNAc-1,6-anhMurNAc-L-Ala-γ-D-Glu-DAP-D-Ala + H2O -> N-acetyl-β-D-glucosamine-1,6-anhydro-N-acetyl-β-D-muramate + L-alanyl-γ-D-glutamyl-meso-2,6-diaminopimeloyl-D-alanine | cytosol | - | P_canaliculata_contig171149_8665_1 | -
RXN0-5226 | N-acetyl-β-D-glucosamine-1,6-anhydro-N-acetyl-β-D-muramate + H2O -> N-acetyl-β-D-glucosamine + 1,6-anhydro-N-acetyl-β-muramate | cytosol | - | P_canaliculata_contig249_11865_1 | -